Path2Models BMID000000140893: Nicotinate and nicotinamide metabolism
Organism: Plasmodium chabaudi chabaudi
3 reactions and 2 genes.
The model assigns no subsystems; reactions are grouped by the KEGG pathway of their KEGG reaction, so a group may be only a fragment of its pathway. Arrows are two-way because the pipeline did not curate directions.

reaction | equation | compartment | EC | gene rule | PMID
MNXR55749_i: Nicotinate D-ribonucleotide:diphosphate phosphoribosyltransferase | H(+) + nicotinate + 5-phosphoribosyl diphosphate ⇌ diphosphate(3-) + nicotinate beta-D-ribonucleotide | intracellular | 2.4.2.11 | PC000187_03_0 | -
MNXR33034_i: Deamido-NAD+:L-glutamine amido-ligase (AMP-forming) | H2O + ATP + deamido-NAD(2-) + L-glutamine zwitterion ⇌ H(+) + diphosphate(3-) + AMP + NAD(+) + L-glutamate | intracellular | 6.3.1.5, 6.3.5.1 | PC000737_01_0 | -
MNXR3769_i: deamido-NAD+:ammonia ligase (AMP-forming) | H(+) + diphosphate(3-) + AMP + NAD(+) ⇌ NH4(+) + ATP + deamido-NAD(2-) | intracellular | 6.3.1.5, 6.3.5.1 | PC000737_01_0 | -

Genes: PC000737_01_0, PC000187_03_0